# Lipid metabolism > lipid degradation > fatty acid degradation > glyoxylate cycle > citrate synthase

Organism: Brassica oleracea
Source: MapMan bin assignment (PLAZA 5.0)

Genes assigned to this bin (5):
BolC6t37735H, BolC8t51005H, BolC4t24943H, BolC8t51008H, BolC4t22025H

Identifier: 5.7.3.6.1
Parent bin: Lipid metabolism > lipid degradation > fatty acid degradation > glyoxylate cycle
